Purine synthesis in Bacillus smithii 7 3 47FAA
Subsystem of AGORA2 Bacillus smithii 7 3 47FAA, a genome-scale metabolic model of Bacillus smithii 7 3 47FAA, version 2.01. It holds 11 reactions and 12 genes.

reaction | equation | compartment | EC | gene rule | PMID
adenylsuccinate lyase | N6-(1,2-Dicarboxyethyl)-AMP ⇌ AMP + Fumarate | cytosol | 4.3.2.2 | HMPREF1015_RS07935 | -
adenylosuccinate lyase | (S)-2-[5-Amino-1-(5-phospho-D-ribosyl)imidazole-4-carboxamido]succinate ⇌ 5-Amino-1-(5-Phospho-D-ribosyl)imidazole-4-carboxamide + Fumarate | cytosol | 4.3.2.2 | HMPREF1015_RS07935 | -
Phosphoribosylaminoimidazolecarboxamide Formyltransferase | 10-Formyltetrahydrofolate + 5-Amino-1-(5-Phospho-D-ribosyl)imidazole-4-carboxamide ⇌ 5-Formamido-1-(5-phospho-D-ribosyl)imidazole-4-carboxamide + 5,6,7,8-Tetrahydrofolate | cytosol | 2.1.2.3 | HMPREF1015_RS07975 and HMPREF1015_RS07975 | -
IMP Cyclohydrolase | H2O + IMP ⇌ 5-Formamido-1-(5-phospho-D-ribosyl)imidazole-4-carboxamide | cytosol | 2.1.2.3, 3.5.4.10 | HMPREF1015_RS07975 and HMPREF1015_RS07975 | -
Glutamine Phosphoribosyldiphosphate Amidotransferase | L-glutamine + H2O + 5-Phospho-alpha-D-ribose 1-diphosphate → L-glutamate + Diphosphate + 5-Phospho-beta-D-ribosylamine | cytosol | 2.4.2.14 | HMPREF1015_RS07960 | -
phosphoribosylglycinamide synthetase | ATP + Glycine + 5-Phospho-beta-D-ribosylamine → ADP + N1-(5-Phospho-D-ribosyl)glycinamide + H+ + phosphate | cytosol | 6.3.4.13 | HMPREF1015_RS07980 | -
phosphoribosylglycinamide formyltransferase, irreversible | 10-Formyltetrahydrofolate + N1-(5-Phospho-D-ribosyl)glycinamide → N2-Formyl-N1-(5-phospho-D-ribosyl)glycinamide + H+ + 5,6,7,8-Tetrahydrofolate | cytosol | 2.1.2.2 | HMPREF1015_RS07970 | -
Phosphoribosylformylglycinamidine Synthase | ATP + N2-Formyl-N1-(5-phospho-D-ribosyl)glycinamide + L-glutamine + H2O → ADP + 2-(Formamido)-N1-(5-phospho-D-ribosyl)acetamidine + L-glutamate + H+ + phosphate | cytosol | 6.3.5.3 | HMPREF1015_RS07955 and HMPREF1015_RS07950 and HMPREF1015_RS07945 | -
phosphoribosylaminoimidazole synthase | ATP + 2-(Formamido)-N1-(5-phospho-D-ribosyl)acetamidine → ADP + 5-amino-1-(5-phospho-D-ribosyl)imidazole + 2 H+ + phosphate | cytosol | 6.3.3.1 | HMPREF1015_RS07965 | -
Phosphoribosylaminoimidazole carboxylase | 5-amino-1-(5-phospho-D-ribosyl)imidazole + ATP + Bicarbonate → 5-amino-1-(5-phospho-D-ribosyl)imidazole-4-carboxylate + ADP + H+ + phosphate | cytosol | 4.1.1.21 | HMPREF1015_RS07930 and HMPREF1015_RS07925 | -
phosphoribosylaminoimidazolesuccinocarboxamide synthase | 5-amino-1-(5-phospho-D-ribosyl)imidazole-4-carboxylate + L-aspartate + ATP → (S)-2-[5-Amino-1-(5-phospho-D-ribosyl)imidazole-4-carboxamido]succinate + ADP + H+ + phosphate | cytosol | 6.3.2.6 | HMPREF1015_RS07940 | -